L-histidine biosynthesis in Leptospira jelokensis

Class: Amino-acid biosynthesis. Proteins placed by automatic annotation (unreviewed entries).

Sub-pathway: L-histidine from 5-phospho-alpha-D-ribose 1-diphosphate
Step 1 of 9: ATP phosphoribosyltransferase (EC 2.4.2.17). Genes: hisG (EHQ62_08800, A0A4Z0ZT36)
  1-(5-phospho-beta-D-ribosyl)-ATP + diphosphate = 5-phospho-alpha-D-ribose 1-diphosphate + ATP [RHEA:18473]
Step 2 of 9: phosphoribosyl-ATP diphosphatase (EC 3.6.1.31). Genes: hisE (EHQ62_07300, A0A4Z1A0P9)
  1-(5-phospho-beta-D-ribosyl)-ATP + H2O = 1-(5-phospho-beta-D-ribosyl)-5'-AMP + diphosphate + H(+) [RHEA:22828]
Step 3 of 9: phosphoribosyl-AMP cyclohydrolase (EC 3.5.4.19). Genes: EHQ62_13785 (A0A4Z1A1Z7)
  1-(5-phospho-beta-D-ribosyl)-5'-AMP + H2O = 1-(5-phospho-beta-D-ribosyl)-5-[(5-phospho-beta-D-ribosylamino)methylideneamino]imidazole-4-carboxamide [RHEA:20049]
Step 4 of 9: 1-(5-phosphoribosyl)-5-[(5-phosphoribosylamino)methylideneamino]imidazole-4-carboxamide isomerase (EC 5.3.1.16). Genes: hisA (EHQ62_15690, A0A4Z0ZVW3)
  1-(5-phospho-beta-D-ribosyl)-5-[(5-phospho-beta-D-ribosylamino)methylideneamino]imidazole-4-carboxamide = 5-[(5-phospho-1-deoxy-D-ribulos-1-ylimino)methylamino]-1-(5-phospho-beta-D-ribosyl)imidazole-4-carboxamide [RHEA:15469]
Step 5 of 9: imidazole glycerol-phosphate synthase (EC 4.3.2.10). Genes: hisF (EHQ62_03360, A0A4Z0ZVU7)
  5-[(5-phospho-1-deoxy-D-ribulos-1-ylimino)methylamino]-1-(5-phospho-beta-D-ribosyl)imidazole-4-carboxamide + L-glutamine = D-erythro-1-(imidazol-4-yl)glycerol 3-phosphate + 5-amino-1-(5-phospho-beta-D-ribosyl)imidazole-4-carboxamide + L-glutamate + H(+) [RHEA:24793]
Step 5 of 9: imidazole glycerol-phosphate synthase (EC 4.3.2.10); glutaminase (EC 3.5.1.2). Genes: hisH (EHQ62_15695, A0A4Z0ZNT4)
  5-[(5-phospho-1-deoxy-D-ribulos-1-ylimino)methylamino]-1-(5-phospho-beta-D-ribosyl)imidazole-4-carboxamide + L-glutamine = D-erythro-1-(imidazol-4-yl)glycerol 3-phosphate + 5-amino-1-(5-phospho-beta-D-ribosyl)imidazole-4-carboxamide + L-glutamate + H(+) [RHEA:24793]
  L-glutamine + H2O = L-glutamate + NH4(+) [RHEA:15889]
Step 6 of 9: imidazoleglycerol-phosphate dehydratase (EC 4.2.1.19). Genes: hisB (EHQ62_15700, A0A4Z0ZWD0)
  D-erythro-1-(imidazol-4-yl)glycerol 3-phosphate = 3-(imidazol-4-yl)-2-oxopropyl phosphate + H2O [RHEA:11040]
Step 7 of 9: histidinol-phosphate transaminase (EC 2.6.1.9). Genes: hisC (EHQ62_08090, A0A4Z0ZUN5)
  L-histidinol phosphate + 2-oxoglutarate = 3-(imidazol-4-yl)-2-oxopropyl phosphate + L-glutamate [RHEA:23744]
Step 9 of 9: histidinol dehydrogenase (EC 1.1.1.23). Genes: hisD (EHQ62_07985, A0A4Z1A0J1)
  L-histidinol + 2 NAD(+) + H2O = L-histidine + 2 NADH + 3 H(+) [RHEA:20641]
